Pathway: Cytoskeleton in muscle cells - Tripterygium wilfordii (thunder duke vine)
KEGG pathway twl04820
Organism: Tripterygium wilfordii (thunder duke vine) (Eukaryotes > Plants > Eudicots > Bittersweet family)
Genes are placed on KEGG's reference pathway by orthology. The organism may not use every step.
Class: Cellular Processes > Cell motility

Genes
- 119993379: AMP deaminase [K01490; EC 3.5.4.6]
- 120013721: AMP deaminase [K01490; EC 3.5.4.6]
- 120001488: cytosolic enolase 3-like [K01689; EC 4.2.1.11]
- 120013421: enolase-like [K01689; EC 4.2.1.11]
- 119999748: F-actin-capping protein subunit alpha-like [K10364]
- 119996145: probable F-actin-capping protein subunit beta [K10365]
